Purine and Pyrimidine Biosynthesis in Desulfotomaculum reducens MI 1
Subsystem of EMBL GEMs Desulfotomaculum reducens MI 1, a genome-scale metabolic model of Desulfotomaculum reducens MI 1. It holds 22 reactions and 24 genes.
The model file names no subsystems; reactions are grouped by the subsystem or pathway that their identifiers have in BiGG, VMH, KEGG or MetaCyc, so a group may be only a fragment of its pathway.

- L-Aspartate + GTP + IMP -> N6-(1,2-Dicarboxyethyl)-AMP + GDP + 2 H+ + Phosphate in the cytosol. Adenylosuccinate synthase (EC 6.3.4.4), encoded by WP_011879585.1.
- N6-(1,2-Dicarboxyethyl)-AMP <-> AMP + Fumarate in the cytosol. Adenylsuccinate lyase (EC 4.3.2.2), encoded by WP_011878678.1.
- (S)-2-[5-Amino-1-(5-phospho-D-ribosyl)imidazole-4-carboxamido]succinate <-> 5-Amino-1-(5-Phospho-D-ribosyl)imidazole-4-carboxamide + Fumarate in the cytosol. Adenylosuccinate lyase (EC 4.3.2.2), encoded by WP_011878678.1.
- 10-Formyltetrahydrofolate + 5-Amino-1-(5-Phospho-D-ribosyl)imidazole-4-carboxamide <-> 5-Formamido-1-(5-phospho-D-ribosyl)imidazole-4-carboxamide + 5,6,7,8-Tetrahydrofolate in the cytosol. Phosphoribosylaminoimidazolecarboxamide formyltransferase (EC 2.1.2.3), encoded by WP_011878670.1.
- H2O + IMP <-> 5-Formamido-1-(5-phospho-D-ribosyl)imidazole-4-carboxamide in the cytosol. IMP cyclohydrolase (EC 3.5.4.10), encoded by WP_011878670.1.
- 10-Formyltetrahydrofolate + N1-(5-Phospho-D-ribosyl)glycinamide <-> N2-Formyl-N1-(5-phospho-D-ribosyl)glycinamide + H+ + 5,6,7,8-Tetrahydrofolate in the cytosol. Phosphoribosylglycinamide formyltransferase (EC 2.1.2.2), encoded by WP_011878671.1.
- ATP + N2-Formyl-N1-(5-phospho-D-ribosyl)glycinamide + L-Glutamine + H2O -> ADP + 2-(Formamido)-N1-(5-phospho-D-ribosyl)acetamidine + L-Glutamate + H+ + Phosphate in the cytosol. Phosphoribosylformylglycinamidine synthase (EC 6.3.5.3), encoded by WP_011878675.1.
- ATP + 2-(Formamido)-N1-(5-phospho-D-ribosyl)acetamidine -> ADP + 5-amino-1-(5-phospho-D-ribosyl)imidazole + 2 H+ + Phosphate in the cytosol. Phosphoribosylaminoimidazole synthase (EC 6.3.3.1), encoded by WP_011878672.1.
- 5-amino-1-(5-phospho-D-ribosyl)imidazole + ATP + Bicarbonate -> 5-phosphoribosyl-5-carboxyaminoimidazole + ADP + H+ + Phosphate in the cytosol. Phosphoribosylaminoimidazole carboxylase (EC 6.3.4.18), encoded by WP_011876539.1.
- 5-amino-1-(5-phospho-D-ribosyl)imidazole-4-carboxylate <-> 5-phosphoribosyl-5-carboxyaminoimidazole in the cytosol. Phosphoribosylaminoimidazole carboxylase (mutase rxn) (EC 5.4.99.18), encoded by WP_011876539.1.
- L-Aspartate + Carbamoyl phosphate -> N-Carbamoyl-L-aspartate + H+ + Phosphate in the cytosol. Aspartate carbamoyltransferase (EC 2.1.3.2), encoded by WP_011878023.1.
- (S)-Dihydroorotate + H2O <-> N-Carbamoyl-L-aspartate + H+ in the cytosol. Dihydroorotase (EC 3.5.2.3), encoded by WP_011876650.1.
- ATP + L-Glutamine + H2O + UTP -> ADP + CTP + L-Glutamate + 2 H+ + Phosphate in the cytosol. CTP synthase (glutamine) (EC 6.3.4.2), encoded by WP_011879471.1.
- (S)-Dihydroorotate + Menaquinone 8 -> Menaquinol 8 + Orotate in the cytosol. Dihydroorotic acid (menaquinone-8), encoded by WP_011878027.1 and WP_011878028.1.
- Orotidine 5'-phosphate + Diphosphate <-> Orotate + 5-Phospho-alpha-D-ribose 1-diphosphate in the cytosol. Orotate phosphoribosyltransferase (EC 2.4.2.10), encoded by WP_011878031.1.
- L-Glutamine + H2O + 5-Phospho-alpha-D-ribose 1-diphosphate -> L-Glutamate + Diphosphate + 5-Phospho-beta-D-ribosylamine in the cytosol. Glutamine phosphoribosyldiphosphate amidotransferase (EC 2.4.2.14), encoded by WP_011878673.1.
- ATP + Glycine + 5-Phospho-beta-D-ribosylamine <-> ADP + N1-(5-Phospho-D-ribosyl)glycinamide + H+ + Phosphate in the cytosol. Phosphoribosylglycinamide synthase (EC 6.3.4.13), encoded by WP_011878669.1.
- H2O + IMP + NAD+ -> H+ + NADH + Xanthosine 5'-phosphate in the cytosol. IMP dehydrogenase (EC 1.1.1.205), encoded by WP_011876831.1 or WP_011877378.1 or WP_011878239.1 or WP_041274466.1.
- ATP + L-Glutamine + H2O + Xanthosine 5'-phosphate -> AMP + L-Glutamate + GMP + 2 H+ + Diphosphate in the cytosol. GMP synthase (EC 6.3.5.2), encoded by WP_011878683.1 or WP_083755200.1.
- DATP + GMP <-> DADP + GDP in the cytosol. Guanylate kinase  GMPdATP (EC 2.7.4.8), encoded by WP_011878041.1.
- H+ + Orotidine 5'-phosphate -> CO2 + UMP in the cytosol. Orotidine-5'-phosphate decarboxylase (EC 4.1.1.23), encoded by WP_011878029.1.
- 5-amino-1-(5-phospho-D-ribosyl)imidazole-4-carboxylate + L-Aspartate + ATP -> (S)-2-[5-Amino-1-(5-phospho-D-ribosyl)imidazole-4-carboxamido]succinate + ADP + H+ + Phosphate in the cytosol. Phosphoribosylaminoimidazolesuccinocarboxamide synthase (EC 6.3.2.6), encoded by WP_011878677.1.

Genes: WP_011878678.1, WP_011879585.1, WP_011878670.1, WP_011876539.1, WP_011878023.1, WP_011879471.1, WP_011878027.1, WP_011878028.1, WP_011876650.1, WP_011878671.1, WP_011878041.1, WP_011878673.1, WP_011878683.1, WP_083755200.1, WP_011876831.1, WP_011877378.1, WP_011878239.1, WP_041274466.1, WP_011878029.1, WP_011878031.1, WP_011878669.1, WP_011878672.1, WP_011878677.1, WP_011878675.1